L-arginine biosynthesis IV (archaebacteria) in Fucus serratus
Subsystem of 16bestgem Fucus serratus MALE, a genome-scale metabolic model of Fucus serratus. It holds 4 reactions and 21 genes.

1. Carbon-dioxide:L-glutamine amido-ligase (ADP-forming, (CARBPSYN-RXN)
   2 ATP + L-glutamine + hydrogencarbonate + H2O => L-glutamate + carbamoyl phosphate + 2 ADP + phosphate + 2 H+  (cytosol)
   Genes: (F_serratus_M_contig301_9777_1) or (F_serratus_M_contig1307_2304_1) or (F_serratus_M_contig220_6846_1) or (F_serratus_M_contig1108_1011_1) or (F_serratus_M_contig720_18451_1 and F_serratus_M_contig4148_12817_1 and F_serratus_M_contig281_9037_1 and F_serratus_M_contig4016_12492_1 and F_serratus_M_contig720_18450_1 and F_serratus_M_contig1528_3628_1 and F_serratus_M_contig1745_4721_1 and F_serratus_M_contig235_7431_1 and F_serratus_M_contig5413_15540_1 and F_serratus_M_contig281_9048_1) or (F_serratus_M_contig661_17606_1)

2. Carbamoyl-phosphate:L-ornithine carbamoyltransferase (ORNCARBAMTRANSFER-RXN)
   L-ornithine + carbamoyl phosphate <=> H+ + L-citrulline + phosphate  (cytosol)
   Genes: (F_serratus_M_contig1988_5858_1) or (F_serratus_M_contig134_2527_1)

3. L-Citrulline:L-aspartate ligase (AMP-forming) (ARGSUCCINSYN-RXN)
   L-aspartate + L-citrulline + ATP => H+ + L-arginino-succinate + diphosphate + AMP  (cytosol)
   Genes: F_serratus_M_contig2239_6977_1

4. N-(L-Argininosuccinate) arginie-lyase (ARGSUCCINLYA-RXN)
   L-arginino-succinate <=> L-arginine + fumarate  (cytosol)
   Genes: (F_serratus_M_contig1002_142_1 and F_serratus_M_contig130_2222_1) or (F_serratus_M_contig1614_4075_1)